GMP biosynthesis in Sugiyamaella lignohabitans

Class: Purine metabolism. Proteins placed by automatic annotation (unreviewed entries).

Sub-pathway: GMP from XMP (L-Gln route)
Step 1 of 1: GMP synthase (glutamine-hydrolyzing) (EC 6.3.5.2). Genes: GUA1 (AWJ20_184, A0A161HI04)
  XMP + L-glutamine + ATP + H2O = GMP + L-glutamate + AMP + diphosphate + 2 H(+) [RHEA:11680]
